MapMan bin: Protein modification > O-linked glycosylation
Species: Chondrus crispus
Database: MapMan bin assignment (Mercator4 X4, Ensembl Plants 39)
Identifier: 18.2
Parent bin: Protein modification
Child terms with annotated genes: Protein modification > O-linked glycosylation > serine/threonine O-linked glycosylation (1)

Protein modification > O-linked glycosylation > serine/threonine O-linked glycosylation (1):
CHC_T00009057001
